A KEGG organism pathway
Organism: Caproiciproducens sp. NJN-50 (Prokaryotes > Bacteria > Clostridia > Caproiciproducens)
Derived from the reference map by orthology, which does not show that the pathway is active here.
Only part of this genome's gene assignments is listed here.

[Genes]
- ligA (EQM14_07665): NAD-dependent DNA ligase LigA [K01972; EC 6.5.1.2]
- EQM14_01525: hypothetical protein [K02314; EC 5.6.2.3]
- dnaB (EQM14_06080): replicative DNA helicase [K02314; EC 5.6.2.3]
- EQM14_07520: DNA primase [K02316; EC 2.7.7.101]
- polA (EQM14_15470): DNA polymerase I [K02335; EC 2.7.7.7]
- EQM14_05565: DNA polymerase III subunit alpha [K02337; EC 2.7.7.7]
- dnaN (EQM14_00010): DNA polymerase III subunit beta [K02338; EC 2.7.7.7]
- holA (EQM14_07195): DNA polymerase III subunit delta [K02340; EC 2.7.7.7]
- dnaX (EQM14_05300): DNA polymerase III subunit gamma/tau [K02343; EC 2.7.7.7]
- EQM14_15240: ATP-binding protein [K02343; EC 2.7.7.7]
- EQM14_06060: ribonuclease HI [K03469; EC 3.1.26.4]
- EQM14_07315: ribonuclease HII [K03470; EC 3.1.26.4]
- EQM14_08135: PolC-type DNA polymerase III [K03763; EC 2.7.7.7]

This pathway is DNA replication - Caproiciproducens sp. NJN-50.
KEGG pathway capr03030
Class: Genetic Information Processing > Replication and repair
